A KEGG organism pathway
Organism: Bifidobacterium actinocoloniiforme (Prokaryotes > Bacteria > Actinomycetota > Bifidobacterium)
Derived from the reference map by orthology, which does not show that the pathway is active here.

Reaction sequence 1:
1) Acetyl-CoA <=> Acetyl phosphate. Acetyl-CoA + Orthophosphate <=> CoA + Acetyl phosphate (R00230, EC 2.3.1.8). Catalysed by phosphate acetyltransferase: AB656_01630.
2) Acetyl phosphate <=> Acetate. ATP + Acetate <=> ADP + Acetyl phosphate (R00315, EC 2.7.2.1). Catalysed by acetate kinase: AB656_01625.

Further reactions:
- Enzyme N6-(dihydrolipoyl)lysine <=> Enzyme N6-(lipoyl)lysine. Enzyme N6-(dihydrolipoyl)lysine + NAD+ <=> Enzyme N6-(lipoyl)lysine + NADH + H+ (R07618, EC 1.8.1.4). Catalysed by dihydrolipoyl dehydrogenase: AB656_03295.
- Phosphoenolpyruvate => Pyruvate. ATP + Pyruvate <=> ADP + Phosphoenolpyruvate (R00200, EC 2.7.1.40). Catalysed by pyruvate kinase: AB656_01570.
- Pyruvate => Acetyl phosphate. Pyruvate + Orthophosphate + Oxygen <=> Acetyl phosphate + Hydrogen peroxide + CO2 (R00207, EC 1.2.3.3). Catalysed by pyruvate oxidase: AB656_01960, AB656_06405.
- Acetyl-CoA + Formate <=> Pyruvate. Acetyl-CoA + Formate <=> CoA + Pyruvate (R00212, EC 2.3.1.54). Catalysed by formate C-acetyltransferase: AB656_02595.
- (S)-Malate <=> Pyruvate. (S)-Malate + NAD+ <=> Pyruvate + CO2 + NADH + H+ (R00214, EC 1.1.1.38). Catalysed by malate dehydrogenase (oxaloacetate-decarboxylating): AB656_06875.
- (R)-Lactate <=> Pyruvate. (R)-Lactate + NAD+ <=> Pyruvate + NADH + H+ (R00704, EC 1.1.1.28). Catalysed by D-lactate dehydrogenase: AB656_01680.
- Phosphoenolpyruvate => Pyruvate. Nucleoside triphosphate + Pyruvate <=> NDP + Phosphoenolpyruvate (R02320, EC 2.7.1.40). Catalysed by pyruvate kinase: AB656_01570.
- (S)-Malate => (S)-Lactate. (S)-Malate <=> (S)-Lactate + CO2 (R11074, EC 4.1.1.101). Catalysed by malolactic enzyme: AB656_03155.
- (S)-Lactate <=> Pyruvate. (S)-Lactate + NAD+ <=> Pyruvate + NADH + H+ (R00703, EC 1.1.1.27). Catalysed by L-lactate dehydrogenase: AB656_00910.
- Acetaldehyde <=> Acetyl-CoA. Acetaldehyde + CoA + NAD+ <=> Acetyl-CoA + NADH + H+ (R00228, EC 1.2.1.10). Catalysed by acetaldehyde dehydrogenase / alcohol dehydrogenase: AB656_06970.
- Ethanol <=> Acetaldehyde. Ethanol + NAD+ <=> Acetaldehyde + NADH + H+ (R00754, EC 1.1.1.1). Catalysed by S-(hydroxymethyl)glutathione dehydrogenase / alcohol dehydrogenase: AB656_04475; acetaldehyde dehydrogenase / alcohol dehydrogenase: AB656_06970.
- (R)-S-Lactoylglutathione <=> Methylglyoxal. (R)-S-Lactoylglutathione <=> Glutathione + Methylglyoxal (R02530, EC 4.4.1.5). Catalysed by lactoylglutathione lyase: AB656_05465.

The pathway described above: Pyruvate metabolism - Bifidobacterium actinocoloniiforme
KEGG pathway bact00620
Class: Metabolism > Carbohydrate metabolism

Modules complete in this genome:
- Phosphate acetyltransferase-acetate kinase pathway, acetyl-CoA => acetate (M00579)
